# Mismatch repair - Geobacillus subterraneus
KEGG pathway gsr03430
Organism: Geobacillus subterraneus (Prokaryotes > Bacteria > Bacilli > Geobacillus)
Genes are placed on KEGG's reference pathway by orthology. The organism may not use every step.
Class: Genetic Information Processing > Replication and repair

[Genes]
* GS3922_09980: DNA mismatch repair protein MutS [K03555]
* GS3922_02745: recombination and DNA strand exchange inhibitor protein [K07456]
* GS3922_09975: DNA mismatch repair protein MutL [K03572]
* GS3922_14235: ATP-dependent DNA helicase PcrA [K03657; EC 5.6.2.4]
* GS3922_04180: exodeoxyribonuclease VII large subunit [K03601; EC 3.1.11.6]
* GS3922_04185: exodeoxyribonuclease VII small subunit [K03602; EC 3.1.11.6]
* GS3922_03290: single-stranded-DNA-specific exonuclease RecJ [K07462; EC 3.1.-.-]
* GS3922_00305: single-stranded DNA-binding protein [K03111]
* GS3922_15850: single-stranded DNA-binding protein [K03111]
* dnaE (GS3922_02495): DNA polymerase III subunit alpha [K02337; EC 2.7.7.7]
* polC (GS3922_10230): DNA polymerase III subunit alpha [K03763; EC 2.7.7.7]
* GS3922_15755: DNA polymerase III subunit beta [K02338; EC 2.7.7.7]
* GS3922_15650: DNA polymerase III subunit gamma/tau [K02343; EC 2.7.7.7]
* GS3922_03590: DNA polymerase III subunit delta [K02340; EC 2.7.7.7]
* GS3922_15585: DNA polymerase III subunit delta' [K02341; EC 2.7.7.7]
* GS3922_09340: DNA polymerase III subunit epsilon [K02342; EC 2.7.7.7]
* ligA (GS3922_14230): DNA ligase (NAD(+)) LigA [K01972; EC 6.5.1.2]
